RNA processing > organelle machinery > RNA modification > C-to-U RNA editing > PPR-type RNA editing factor activities > RNA editing factor (MEF9)
Brassica rapa, MapMan bin assignment (PLAZA 5.0)

Identifier: 16.11.3.3.4.7
Parent bin: RNA processing > organelle machinery > RNA modification > C-to-U RNA editing > PPR-type RNA editing factor activities

Genes assigned to this bin (1):
- BraA09t37285Z
